MapMan bin: Cell cycle organisation > organelle division > plastid division > peptidoglycan system > UDP-N-acetylmuramic acid formation > enzyme MurA
Species: Gossypium hirsutum
Database: MapMan bin assignment (PLAZA 5.0)
Identifier: 13.6.1.8.1.1
Parent bin: Cell cycle organisation > organelle division > plastid division > peptidoglycan system > UDP-N-acetylmuramic acid formation

Genes assigned to this bin (2):
- Gohir.A13G148900
- Gohir.D13G153400
